Transport, Outer Membrane in Fervidobacterium gondwanense DSM 13020
Subsystem of EMBL GEMs Fervidobacterium gondwanense DSM 13020, a genome-scale metabolic model of Fervidobacterium gondwanense DSM 13020. It holds 5 reactions.
The model file names no subsystems; reactions are grouped by the subsystem or pathway that their identifiers have in BiGG, VMH, KEGG or MetaCyc, so a group may be only a fragment of its pathway.

reaction | equation | compartment | EC | gene rule | PMID
2DHGLCNtex: Ketogluconate transport via diffusion  extracellular to periplasm | 2-Dehydro-D-gluconate [extracellular space] ⇌ 2-Dehydro-D-gluconate [periplasm] | several | - | - | -
3MBtex: 3-methylbutanoic acid transport via diffusion (extracellular to periplasm) | 3-Methylbutanoic acid [extracellular space] ⇌ 3-Methylbutanoic acid [periplasm] | several | - | - | -
ADNtex: Adenosine transport via diffusion (extracellular to periplasm) | Adenosine [extracellular space] ⇌ Adenosine [periplasm] | several | - | - | -
HPAtex: 4-hydroxyphenylacetate transport via diffusion (extracellular to periplasm) | 4-Hydroxyphenylacetate [extracellular space] ⇌ 4-Hydroxyphenylacetate [periplasm] | several | - | - | -
URItex: Uridine transport via diffusion (extracellular to periplasm) | Uridine [extracellular space] ⇌ Uridine [periplasm] | several | - | - | -